# Lipopolysaccharide biosynthesis - Haemophilus seminalis
KEGG pathway hsem00540
Organism: Haemophilus seminalis (Prokaryotes > Bacteria > other Gammaproteobacteria > Haemophilus)
Projected from a reference pathway through KEGG orthologs, so not all of it need apply to this organism.
Class: Metabolism > Glycan biosynthesis and metabolism

Lipopolysaccharide (LPS) is the major component of the outer membrane of Gram-negative bacteria consisting of three domains: a hydrophobic anchor called lipid A, a non-repeating core oligosaccharide (OS) and a repetitive glycan polymer called O-antigen or O-polysaccharide (O-PS). The enzymes for the biosynthesis of lipid A are well conserved among Gram-negative bacterial species. The core OS connecting lipid A with O-antigen is divided into inner and outer parts. Five core types, K-12 and R1-R4, are identified in Escherichia coli, with the common inner part composed of Kdo (ketodeoxyoctulosonic acid) and Hep (heptose) residues and the outer part made of various sugar residues. O-antigen is the most variable part used for serotyping of pathogenic Escherichia coli, where about 170 types are known. All three domains are involved in toxicity, pathogenicity, antimicrobial resistance and other activities.

## KDO2-lipid A biosynthesis, Raetz pathway, LpxL-LpxM type (module M00060, complete in this genome)
1. UDP-N-acetyl-alpha-D-glucosamine => UDP-3-O-(3-hydroxytetradecanoyl)-N-acetylglucosamine. (3R)-3-Hydroxytetradecanoyl-[acyl-carrier protein] + UDP-N-acetyl-alpha-D-glucosamine <=> Acyl-carrier protein + UDP-3-O-(3-hydroxytetradecanoyl)-N-acetylglucosamine (R04567, EC 2.3.1.129). Catalysed by UDP-N-acetylglucosamine acyltransferase: lpxA (L3077_03645).
2. UDP-3-O-(3-hydroxytetradecanoyl)-N-acetylglucosamine => UDP-3-O-(3-hydroxytetradecanoyl)-D-glucosamine. UDP-3-O-(3-hydroxytetradecanoyl)-N-acetylglucosamine + H2O <=> UDP-3-O-(3-hydroxytetradecanoyl)-D-glucosamine + Acetate (R04587, EC 3.5.1.108). Catalysed by UDP-3-O-[3-hydroxymyristoyl] N-acetylglucosamine deacetylase: lpxC (L3077_08220).
3. UDP-3-O-(3-hydroxytetradecanoyl)-D-glucosamine => UDP-2,3-bis(3-hydroxytetradecanoyl)glucosamine. UDP-3-O-(3-hydroxytetradecanoyl)-D-glucosamine + (3R)-3-Hydroxytetradecanoyl-[acyl-carrier protein] <=> UDP-2,3-bis(3-hydroxytetradecanoyl)glucosamine + Acyl-carrier protein (R04550, EC 2.3.1.191). Catalysed by UDP-3-O-[3-hydroxymyristoyl] glucosamine N-acyltransferase: lpxD (L3077_03635).
4. UDP-2,3-bis(3-hydroxytetradecanoyl)glucosamine => Lipid X. UDP-2,3-bis(3-hydroxytetradecanoyl)glucosamine + H2O <=> UMP + Lipid X (R04549, EC 3.6.1.54). Catalysed by UDP-2,3-diacylglucosamine hydrolase: lpxH (L3077_03005).
5. UDP-2,3-bis(3-hydroxytetradecanoyl)glucosamine + Lipid X => Lipid A disaccharide. UDP-2,3-bis(3-hydroxytetradecanoyl)glucosamine + Lipid X <=> UDP + Lipid A disaccharide (R04606, EC 2.4.1.182). Catalysed by lipid-A-disaccharide synthase: lpxB (L3077_03650).
6. Lipid A disaccharide => 2,3,2'3'-Tetrakis(3-hydroxytetradecanoyl)-D-glucosaminyl-1,6-beta-D-glucosamine 1,4'-bisphosphate. ATP + Lipid A disaccharide <=> ADP + 2,3,2'3'-Tetrakis(3-hydroxytetradecanoyl)-D-glucosaminyl-1,6-beta-D-glucosamine 1,4'-bisphosphate (R04657, EC 2.7.1.130). Catalysed by tetraacyldisaccharide 4'-kinase: lpxK (L3077_08495).
7. 2,3,2'3'-Tetrakis(3-hydroxytetradecanoyl)-D-glucosaminyl-1,6-beta-D-glucosamine 1,4'-bisphosphate => 3-Deoxy-D-manno-octulosonyl-lipid IV(A). 2,3,2'3'-Tetrakis(3-hydroxytetradecanoyl)-D-glucosaminyl-1,6-beta-D-glucosamine 1,4'-bisphosphate + CMP-3-deoxy-D-manno-octulosonate <=> 3-Deoxy-D-manno-octulosonyl-lipid IV(A) + CMP (R04658, EC 2.4.99.12). Catalysed by 3-deoxy-D-manno-octulosonic-acid transferase: waaA (L3077_01650).
8. 3-Deoxy-D-manno-octulosonyl-lipid IV(A) => KDO2-lipid IVA. 3-Deoxy-D-manno-octulosonyl-lipid IV(A) + CMP-3-deoxy-D-manno-octulosonate <=> KDO2-lipid IVA + CMP (R05074, EC 2.4.99.13). Catalysed by 3-deoxy-D-manno-octulosonic-acid transferase: waaA.
9. KDO2-lipid IVA => Lauroyl-KDO2-lipid IV(A). Dodecanoyl-[acyl-carrier protein] + KDO2-lipid IVA <=> Lauroyl-KDO2-lipid IV(A) + Acyl-carrier protein (R05146, EC 2.3.1.241). Catalysed by Kdo2-lipid IVA lauroyltransferase/acyltransferase: htrB (L3077_07320).
10. Lauroyl-KDO2-lipid IV(A) => KDO2-lipid A. Tetradecanoyl-[acp] + Lauroyl-KDO2-lipid IV(A) <=> KDO2-lipid A + Acyl-carrier protein (R05075, EC 2.3.1.243). Catalysed by lauroyl-Kdo2-lipid IVA myristoyltransferase: lpxM (L3077_08355).

## Further reactions
  3-Deoxy-D-manno-octulosonyl-lipid IV(A) => 4-O-Phospho-alpha-Kdo-(2->6)-lipid IVA. 3-Deoxy-D-manno-octulosonyl-lipid IV(A) + ATP <=> 4-O-Phospho-alpha-Kdo-(2->6)-lipid IVA + ADP (R09767, EC 2.7.1.166). Catalysed by 3-deoxy-D-manno-octulosonic acid kinase: L3077_01085.
  (9Z)-Hexadec-9-enoyl-KDO2-lipid IV(A) => Palmitoleoyl-myristoyl-KDO2-lipid A. Tetradecanoyl-[acp] + (9Z)-Hexadec-9-enoyl-KDO2-lipid IV(A) <=> Palmitoleoyl-myristoyl-KDO2-lipid A + Acyl-carrier protein (R12197, EC 2.3.1.243). Catalysed by lauroyl-Kdo2-lipid IVA myristoyltransferase: lpxM.
  Octadecanoyl-[acyl-carrier protein] + H. pylori KDO2-lipid IVA <=> Stearoyl-KDO2-lipid IVA + Acyl-carrier protein (R12193, EC 2.3.1.-). Catalysed by Kdo2-lipid IVA lauroyltransferase/acyltransferase: htrB.
  3-Deoxy-D-manno-octulosonyl-lipid IV(A) + CMP-3-deoxy-D-manno-octulosonate <=> Di[3-deoxy-D-manno-octulosonyl]-lipid IV(A) + CMP (R06285, EC 2.4.99.13). Catalysed by 3-deoxy-D-manno-octulosonic-acid transferase: waaA.

## Other genes on the map
  rfaC (L3077_01240): lipopolysaccharide heptosyltransferase RfaC [K02841; EC 2.4.99.23]
  waaF (L3077_01250): lipopolysaccharide heptosyltransferase II [K02843; EC 2.4.99.24]

## Compounds on the reference map, across all species
UDP-N-acetyl-alpha-D-glucosamine; D-Ribulose 5-phosphate; Acyl-carrier protein; D-Arabinose 5-phosphate; 3-Deoxy-D-manno-octulosonate; Octadecanoyl-[acyl-carrier protein]; CMP-3-deoxy-D-manno-octulosonate; 3-Deoxy-D-manno-octulosonate 8-phosphate; UDP-2,3-bis(3-hydroxytetradecanoyl)glucosamine; UDP-3-O-(3-hydroxytetradecanoyl)-N-acetylglucosamine; Lipid X; 2,3,2'3'-Tetrakis(3-hydroxytetradecanoyl)-D-glucosaminyl-1,6-beta-D-glucosamine 1,4'-bisphosphate; Lipid A disaccharide; Dodecanoyl-[acyl-carrier protein]; Sedoheptulose 7-phosphate; Tetradecanoyl-[acp]; UDP-3-O-(3-hydroxytetradecanoyl)-D-glucosamine; 3-Deoxy-D-manno-octulosonyl-lipid IV(A); KDO2-lipid IVA; KDO2-lipid A; Lauroyl-KDO2-lipid IV(A); ADP-D-glycero-beta-D-manno-heptose; ADP-L-glycero-beta-D-manno-heptose; D-glycero-beta-D-manno-Heptose 7-phosphate; D-glycero-beta-D-manno-Heptose 1-phosphate; D-glycero-beta-D-manno-Heptose 1,7-bisphosphate; 4-O-Phospho-alpha-Kdo-(2->6)-lipid IVA; D-glycero-alpha-D-manno-Heptose 7-phosphate; D-glycero-alpha-D-manno-Heptose 1,7-bisphosphate; D-glycero-alpha-D-manno-Heptose 1-phosphate; GDP-D-glycero-alpha-D-manno-heptose; Lipid IIA; alpha-Kdo-(2->4)-alpha-Kdo-(2->6)-[4-P-L-Ara4N]-lipid A; (9Z)-Hexadec-9-enoyl-KDO2-lipid IV(A); KDO2-lipid A 1-diphosphate; PEtN-KDO2-lipid A; KDO2-lipid A 1-(2-aminoethyl diphosphate); KDO2-lipid A 1,4'-bis(2-aminoethyl diphosphate); Lipid IVB; Deacyl-lipid IVB; Deacyl-lipid IVA; H. pylori KDO2-lipid A; Palmitoleoyl-myristoyl-KDO2-lipid A; 3'-O-Deacylated KDO2-lipid A; C16-KDO2-lipid A; 1-Dephospho-KDO2-lipid A; 1-PEtN-KDO2-lipid A; 1-PEtN-KDO-lipid A; 4'-Dephosphorylated 1-PEtN-KDO-lipid A; H. pylori KDO-lipid A; Stearoyl-KDO2-lipid IVA; Lipid IIB; (S)-2-Hydroxymyristate-modified lipid A; H. pylori KDO2-lipid IVA

## Modules complete in this genome
  KDO2-lipid A biosynthesis, Raetz pathway, LpxL-LpxM type (M00060)

## Related pathways
  Pentose phosphate pathway; Amino sugar and nucleotide sugar metabolism
